GMP biosynthesis in Upupa epops

Class: Purine metabolism. Proteins placed by automatic annotation (unreviewed entries).

Sub-pathway: GMP from XMP (L-Gln route)
Step 1 of 1: GMP synthase (glutamine-hydrolyzing) (EC 6.3.5.2). Genes: Gmps (UPUEPO_R06167, A0A7K6B222)
  XMP + L-glutamine + ATP + H2O = GMP + L-glutamate + AMP + diphosphate + 2 H(+) [RHEA:11680]
